GDP-L-fucose biosynthesis via de novo pathway in Pedobacter frigiditerrae

Class: Nucleotide-sugar biosynthesis. Proteins placed by automatic annotation (unreviewed entries).

Sub-pathway: GDP-L-fucose from GDP-alpha-D-mannose
Step 2 of 2: GDP-L-fucose synthase (EC 1.1.1.271). Genes: fcl (EZ428_05435, A0A4R0N304), fcl (EZ428_05465, A0A4V2MJG9)
  GDP-beta-L-fucose + NADP(+) = GDP-4-dehydro-alpha-D-rhamnose + NADPH + H(+) [RHEA:18885]
